Organism: Oryza sativa ssp. japonica
Source: MapMan bin assignment (PLAZA 5.0)

Genes assigned to this bin (22):
LOC107276766, LOC107277044, LOC107277483, LOC107277536, LOC4325252, LOC4327032, LOC4327261, LOC4330080, LOC4330722, LOC4333856, LOC4334346, LOC4335133, LOC4336452, LOC4339298, LOC4340553, LOC4342416, LOC4346214, LOC4347031, LOC4349919, LOC9271589, LOC9272106, Os04g0542302

MapMan bin: RNA biosynthesis > transcriptional regulation > transcription factor (TCP)
Identifier: 15.5.19
Parent bin: RNA biosynthesis > transcriptional regulation
